Pathway: Riboflavin metabolism - Macrococcus animalis
KEGG pathway manm00740
Organism: Macrococcus animalis (Prokaryotes > Bacteria > Bacilli > Macrococcus)
Genes are placed on KEGG's reference pathway by orthology. The organism may not use every step.
Only part of this genome's gene assignments is listed here.
Class: Metabolism > Metabolism of cofactors and vitamins

Riboflavin biosynthesis, plants and bacteria, GTP => riboflavin/FMN/FAD (module M00125, complete in this genome)
1. GTP => 2,5-Diamino-6-(5-phospho-D-ribosylamino)pyrimidin-4(3H)-one. GTP + 4 H2O <=> Formate + 2,5-Diamino-6-(5-phospho-D-ribosylamino)pyrimidin-4(3H)-one + 2 Orthophosphate (R00425, EC 3.5.4.25). Catalysed by 3,4-dihydroxy 2-butanone 4-phosphate synthase / GTP cyclohydrolase II: ribB (ACMGE9_10130).
2. 2,5-Diamino-6-(5-phospho-D-ribosylamino)pyrimidin-4(3H)-one => 5-Amino-6-(5'-phosphoribosylamino)uracil. 2,5-Diamino-6-(5-phospho-D-ribosylamino)pyrimidin-4(3H)-one + H2O <=> 5-Amino-6-(5'-phosphoribosylamino)uracil + Ammonia (R03459, EC 3.5.4.26). Catalysed by diaminohydroxyphosphoribosylaminopyrimidine deaminase / 5-amino-6-(5-phosphoribosylamino)uracil reductase: ribD (ACMGE9_10120).
3. 5-Amino-6-(5'-phosphoribosylamino)uracil => 5-Amino-6-(5'-phospho-D-ribitylamino)uracil. 5-Amino-6-(5'-phospho-D-ribitylamino)uracil + NADP+ <=> 5-Amino-6-(5'-phosphoribosylamino)uracil + NADPH + H+ (R03458, EC 1.1.1.193). Catalysed by diaminohydroxyphosphoribosylaminopyrimidine deaminase / 5-amino-6-(5-phosphoribosylamino)uracil reductase: ribD.
4. 5-Amino-6-(5'-phospho-D-ribitylamino)uracil => 5-Amino-6-(1-D-ribitylamino)uracil. Reaction R07280.
5. New starting compound: D-Ribulose 5-phosphate => L-3,4-Dihydroxybutan-2-one 4-phosphate. D-Ribulose 5-phosphate <=> L-3,4-Dihydroxybutan-2-one 4-phosphate + Formate (R07281, EC 4.1.99.12). Catalysed by 3,4-dihydroxy 2-butanone 4-phosphate synthase / GTP cyclohydrolase II: ribB.
6. 5-Amino-6-(1-D-ribitylamino)uracil + L-3,4-Dihydroxybutan-2-one 4-phosphate => 6,7-Dimethyl-8-(D-ribityl)lumazine. 5-Amino-6-(1-D-ribitylamino)uracil + L-3,4-Dihydroxybutan-2-one 4-phosphate <=> 6,7-Dimethyl-8-(D-ribityl)lumazine + 2 H2O + Orthophosphate (R04457, EC 2.5.1.78). Catalysed by 6,7-dimethyl-8-ribityllumazine synthase: ribE (ACMGE9_10135).
7. 6,7-Dimethyl-8-(D-ribityl)lumazine => Riboflavin. Reaction R00066.
8. Riboflavin => FMN. Reaction R00549.
9. FMN => FAD. Reaction R00161.

Further reactions
* Prenol => Dimethylallyl phosphate. Prenol + ATP <=> Dimethylallyl phosphate + ADP (R12897, EC 2.7.1.-). Catalysed by hydroxyethylthiazole kinase: thiM (ACMGE9_08150).

Modules complete in this genome
* Riboflavin biosynthesis, plants and bacteria, GTP => riboflavin/FMN/FAD (M00125)
